L-glutamine biosynthesis III

Organism: Arabidopsis lyrata
Source: AlyrataCyc enzyme list, placed on PMN pathways by enzyme name (computationally predicted pathway/genome database)

Reaction steps:
1. pyruvate + phosphate + ATP <=> H+ + phosphoenolpyruvate + AMP + diphosphate (EC 2.7.9.1; PYRUVATEORTHOPHOSPHATE-DIKINASE-RXN)
   enzyme: pyruvate phosphate dikinase, encoded by AL7G39990
2. phosphoenolpyruvate + hydrogen carbonate => phosphate + oxaloacetate (EC 4.1.1.31; PEPCARBOX-RXN)
   enzyme: phosphoenolpyruvate carboxylase, encoded by AL3G27260, AL2G27680, AL4G41160, AL1G39660, AL1G61740
3. acetyl-CoA + H2O + oxaloacetate => citrate + coenzyme A + H+ (EC 2.3.3.3, 2.3.3.16, 2.3.3.1; CITSYN-RXN)
   enzyme: citrate synthase, encoded by AL5G42300, AL5G40520, AL4G43330, AL5G40510, AL4G41400
4. citrate <=> cis-aconitate + H2O (EC 4.2.1.3; ACONITATEDEHYDR-RXN)
   enzyme: aconitase, encoded by AL7G25860, AL7G44430, AL3G43150, AL3G43220, AL8G30420, AL7G15240
5. cis-aconitate + H2O <=> D-threo-isocitrate (EC 4.2.1.3; ACONITATEHYDR-RXN)
   enzyme: aconitase, encoded by AL7G25860, AL7G44430, AL3G43150, AL3G43220, AL8G30420, AL7G15240
6. D-threo-isocitrate + NADP+ <=> 2-oxoglutarate + CO2 + NADPH (EC 1.1.1.42; ISOCITDEH-RXN)
   enzyme: isocitrate dehydrogenase, encoded by AL6G12610, AL3G21040, AL6G25350, AL3G49980, AL1G64560, AL2G23385, AL2G23420, AL1G46730, AL1G49490, AL7G15910, AL7G15490
7. NAD+ + D-threo-isocitrate => 2-oxoglutarate + NADH + CO2 (EC 1.1.1.286, 1.1.1.41; ISOCITRATE-DEHYDROGENASE-NAD+-RXN)
   enzyme: isocitrate dehydrogenase, encoded by AL6G12610, AL3G21040, AL6G25350, AL3G49980, AL1G64560, AL2G23385, AL2G23420, AL1G46730, AL1G49490, AL7G15910, AL7G15490
   follows step 5
8. 2-oxoglutarate + L-glutamine + 2 reduced ferredoxin [iron-sulfur] cluster + 2 H+ => 2 L-glutamate + 2 oxidized ferredoxin [iron-sulfur] cluster (EC 1.4.7.1; GLUTAMATE-SYNTHASE-FERREDOXIN-RXN)
   enzyme: glutamate dehydrogenase (ferredoxin), encoded by AL6G13760, AL6G50800, AL6G25120, AL4G39190
   follows step 6
9. ammonium + L-glutamate + ATP => H+ + L-glutamine + ADP + phosphate (EC 6.3.1.2; GLUTAMINESYN-RXN)
   enzyme: glutamine synthetase, encoded by AL3G30980, AL6G39010, AL6G27540, AL6G45820, AL6G34480, AL1G55330, AL4G20360, AL2G23890, AL5G34060, AL1G55110, AL7G46360, AL7G51840, AL7G44490

Genes (45): AL7G39990, AL3G27260, AL2G27680, AL4G41160, AL1G39660, AL1G61740, AL5G42300, AL5G40520, AL4G43330, AL5G40510, AL4G41400, AL7G25860, AL7G44430, AL3G43150, AL3G43220, AL8G30420, AL7G15240, AL6G12610, AL3G21040, AL6G25350, AL3G49980, AL1G64560, AL2G23385, AL2G23420, AL1G46730, AL1G49490, AL7G15910, AL7G15490, AL6G13760, AL6G50800, AL6G25120, AL4G39190, AL3G30980, AL6G39010, AL6G27540, AL6G45820, AL6G34480, AL1G55330, AL4G20360, AL2G23890, AL5G34060, AL1G55110, AL7G46360, AL7G51840, AL7G44490

Identifier: PWY-6549
Synonyms: L-glutamine biosynthesis (nitrogen remobilization from senescing leaves); glutamine biosynthesis (nitrogen remobilization from senescing leaves)
Pathway class: L-glutamine Biosynthesis
Linked pathways: pyruvate -> alanine degradation III
Evidence in the reference record: experimental
References: PMID 20202167

Summary (from the reference record of this pathway):
General Background In plants, the protein levels in seeds influence seed survival in natural settings and help determine the seeds' nutritional value and processing properties when they are grown for human and animal consumption. A large fraction of this protein content may be derived from the remobilization of nitrogen from proteins in senescing leaves [PMID 11244107, 16690166, 17244043]. This nitrogen can be transported in the form of amino acids, prinicipally glutamine, through the phloem. Improving the efficiency of this process could lead to the production of seed-based crops with higher protein levels [PMID 20202167]. One of the enzymes in this pathway, pyruvate, orthodiphosphate dikinase (PPDK), plays a prominent role in photosynthesis in C4 plants such as Zea mays (maize), yet it is also expressed in C3 plants, such as Arabidopsis thaliana col. This pathway may help to explain the physiological function of PPDK in C3 plants [PMID 20202167]. Interestingly, in all plant species studied to date, both a cytosolic and a chloroplastic isoform of the PPDK enzyme are generated from alternative promoters upstream of the same chromosomal locus. Over-expression of the cytosolic form of this enzyme in Arabidopsis during senescence can lead to an increase in seed weight and seed nitrogen content indicating that this form of the enzyme may be important for nitrogen remobilization [PMID 20202167]. About This Pathway Portions of this pathway likely occurs in several subcellular compartments, notably, the cytosol, mitochondria, and chloroplast. The pyruvate that initally feeds into this pathway may be derived from the deamination of some amino acids, such as threonine, glycine, serine, alanine, and cysteine. Starting with pyruvate, after the sequential activities of cytosolic PPDK and PEP carboxylase, the oxaloacetate (OAA) produced can flow into the TCA cycle in the mitochondria where it can be converted to citrate. The citrate may be metabolized in the mitochondria or the cytosol by aconitase. The subsequent transformation of isocitrate into 2-oxoglutarate can be catalyzed by NAD+-dependent isocitrate dehydrogenase in the mitochondria [PMID 16527867] or by NADP+-dependent isocitrate dehydrogenase in the cytosol [PMID 20199623, 20202167]. In the chloroplast, this 2-oxoglutarate carbon skeleton can then be transformed into a nitrogen-transporting amino acid by the activities of glutamate synthase and glutamine synthase. The resulting L-glutamine can then be exported to seeds through the phloem [PMID 20202167].
